Organism: Methanolobus halotolerans. Proteins placed by automatic annotation (unreviewed entries).

Member: tRNA-guanine(15) transglycosylase (EC 2.4.2.48). Genes: tgtA (CUN85_05745, A0A4E0PYB2)
  guanosine(15) in tRNA + 7-cyano-7-carbaguanine = 7-cyano-7-carbaguanosine(15) in tRNA + guanine [RHEA:43164]
Other members. Genes: CUN85_11795 (A0A4E0Q2M7)

Pathway: archaeosine-tRNA biosynthesis (trna modification) in Methanolobus halotolerans.
